A KEGG organism pathway
Organism: Microcoleus vaginatus (Prokaryotes > Bacteria > Cyanobacteriota > Microcoleus)
The steps and any description are KEGG's general ones. This genome's genes are matched to them by orthology.

Genes:
- D0A34_21720: D-alanyl-D-alanine dipeptidase [K08641; EC 3.4.13.22]
- D0A34_15285: peptidase M15 [K08641; EC 3.4.13.22]
- D0A34_12320: D-alanine--D-alanine ligase A [K01921; EC 6.3.2.4]
- D0A34_13055: ATP-grasp domain-containing protein [K01921; EC 6.3.2.4]
- D0A34_14875: alanine racemase [K01775; EC 5.1.1.1]
- murF (D0A34_11060): UDP-N-acetylmuramoyl-tripeptide--D-alanyl-D-alanine ligase [K01929; EC 6.3.2.10]
- D0A34_14045: phospho-N-acetylmuramoyl-pentapeptide-transferase [K01000; EC 2.7.8.13]
- murG (D0A34_05200): undecaprenyldiphospho-muramoylpentapeptide beta-N-acetylglucosaminyltransferase [K02563; EC 2.4.1.227]
- D0A34_02660: D-alanyl-D-alanine carboxypeptidase family protein [K07260; EC 3.4.17.14]
- D0A34_25710: endonuclease/exonuclease/phosphatase [K18353]

Name of this pathway: Vancomycin resistance - Microcoleus vaginatus
KEGG pathway mvag01502
Class: Human Diseases > Drug resistance: antimicrobial
